Folate biosynthesis - Collinsella stercoris
KEGG pathway cstc00790
Organism: Collinsella stercoris (Prokaryotes > Bacteria > Actinomycetota > Collinsella)
Projected from a reference pathway through KEGG orthologs, so not all of it need apply to this organism.
Class: Metabolism > Metabolism of cofactors and vitamins

Tetrahydrofolate biosynthesis, GTP => THF (module M00126, partly present):
1) GTP => Formamidopyrimidine nucleoside triphosphate. GTP + H2O <=> Formamidopyrimidine nucleoside triphosphate (R00428, EC 3.5.4.16). Catalysed by GTP cyclohydrolase IA: folE (LK434_01090).
2) Formamidopyrimidine nucleoside triphosphate => 2,5-Diaminopyrimidine nucleoside triphosphate. Formamidopyrimidine nucleoside triphosphate + H2O <=> 2,5-Diaminopyrimidine nucleoside triphosphate + Formate (R05046, EC 3.5.4.16). Catalysed by GTP cyclohydrolase IA: folE.
3) 2,5-Diaminopyrimidine nucleoside triphosphate <=> 2,5-Diamino-6-(5'-triphosphoryl-3',4'-trihydroxy-2'-oxopentyl)-amino-4-oxopyrimidine (R05048, EC 3.5.4.16). Catalysed by GTP cyclohydrolase IA: folE.
4) 2,5-Diamino-6-(5'-triphosphoryl-3',4'-trihydroxy-2'-oxopentyl)-amino-4-oxopyrimidine => 7,8-Dihydroneopterin 3'-triphosphate. 7,8-Dihydroneopterin 3'-triphosphate + H2O <=> 2,5-Diamino-6-(5'-triphosphoryl-3',4'-trihydroxy-2'-oxopentyl)-amino-4-oxopyrimidine (R04639, EC 3.5.4.16). Catalysed by GTP cyclohydrolase IA: folE.
5) 7,8-Dihydroneopterin 3'-triphosphate => Dihydroneopterin phosphate. Reaction R04638. No gene is listed for this step.
6) Dihydroneopterin phosphate => 7,8-Dihydroneopterin. Reaction R04621. No gene is listed for this step.
7) 7,8-Dihydroneopterin => 6-(Hydroxymethyl)-7,8-dihydropterin. 7,8-Dihydroneopterin <=> Glycolaldehyde + 6-(Hydroxymethyl)-7,8-dihydropterin (R03504, EC 4.1.2.25). Catalysed by 7,8-dihydroneopterin aldolase/epimerase/oxygenase: folB (LK434_01130).
8) 6-(Hydroxymethyl)-7,8-dihydropterin => 6-Hydroxymethyl-7,8-dihydropterin diphosphate. ATP + 6-(Hydroxymethyl)-7,8-dihydropterin <=> AMP + 6-Hydroxymethyl-7,8-dihydropterin diphosphate (R03503, EC 2.7.6.3). Catalysed by dihydroneopterin aldolase / 2-amino-4-hydroxy-6-hydroxymethyldihydropteridine diphosphokinase: folB.
9) From the product of step 7: 6-(Hydroxymethyl)-7,8-dihydropterin => Dihydropteroate. Reaction R03066. No gene is listed for this step.
10) From the product of step 8: 6-Hydroxymethyl-7,8-dihydropterin diphosphate => Dihydropteroate. Reaction R03067. No gene is listed for this step.
11) Dihydropteroate => Dihydrofolate. ATP + Dihydropteroate + L-Glutamate <=> ADP + Orthophosphate + Dihydrofolate (R02237, EC 6.3.2.12, 6.3.2.17). Catalysed by dihydrofolate synthase / folylpolyglutamate synthase: LK434_02030.
12) Dihydrofolate <=> Tetrahydrofolate. Tetrahydrofolate + NAD+ <=> Dihydrofolate + NADH + H+ (R00936, EC 1.5.1.3). Catalysed by dihydrofolate reductase: LK434_03180. Alternatively: Tetrahydrofolate + NADP+ <=> Dihydrofolate + NADPH + H+ (R00939, EC 1.5.1.3). Catalysed by dihydrofolate reductase: LK434_03180.

Further reactions:
  GTP => (8S)-3',8-Cyclo-7,8-dihydroguanosine 5'-triphosphate. GTP + S-Adenosyl-L-methionine + Reduced acceptor <=> (8S)-3',8-Cyclo-7,8-dihydroguanosine 5'-triphosphate + 5'-Deoxyadenosine + L-Methionine + Acceptor (R09394, EC 4.1.99.22). Catalysed by GTP 3',8-cyclase: LK434_07185.
  Molybdopterin => Adenylated molybdopterin. ATP + Molybdopterin <=> Diphosphate + Adenylated molybdopterin (R09726, EC 2.7.7.75). Catalysed by molybdopterin adenylyltransferase: LK434_01935.
  Adenylated molybdopterin => Molybdoenzyme molybdenum cofactor. Adenylated molybdopterin + Molybdate <=> Molybdoenzyme molybdenum cofactor + AMP + H2O (R09735, EC 2.10.1.1). Catalysed by molybdopterin molybdotransferase: LK434_01930.
  7,8-Dihydroneopterin => 7,8-Dihydroxanthopterin. 7,8-Dihydroneopterin + Oxygen <=> 7,8-Dihydroxanthopterin + Formate + Glycolaldehyde (R11037, EC 1.13.11.81). Catalysed by 7,8-dihydroneopterin aldolase/epimerase/oxygenase: folB.
  7,8-Dihydroneopterin <=> 7,8-Dihydromonapterin (R11073, EC 5.1.99.8). Catalysed by 7,8-dihydroneopterin aldolase/epimerase/oxygenase: folB.
  Dihydrofolate <=> Folate. Dihydrofolate + NAD+ <=> Folate + NADH + H+ (R02235, EC 1.5.1.3). Catalysed by dihydrofolate reductase: LK434_03180.
  Folate => Tetrahydrofolate. Tetrahydrofolate + 2 NAD+ <=> Folate + 2 NADH + 2 H+ (R00937, EC 1.5.1.3). Catalysed by dihydrofolate reductase: LK434_03180.
  Tetrahydrofolate <=> THF-L-glutamate. ATP + Tetrahydrofolate + L-Glutamate <=> ADP + Orthophosphate + THF-L-glutamate (R00942, EC 6.3.2.17). Catalysed by dihydrofolate synthase / folylpolyglutamate synthase: LK434_02030.
  Folate => Tetrahydrofolate. Tetrahydrofolate + 2 NADP+ <=> Folate + 2 NADPH + 2 H+ (R00940, EC 1.5.1.3). Catalysed by dihydrofolate reductase: LK434_03180.
  Dihydrofolate <=> Folate. Dihydrofolate + NADP+ <=> Folate + NADPH + H+ (R02236, EC 1.5.1.3). Catalysed by dihydrofolate reductase: LK434_03180.
  7,8-Dihydrobiopterin => Tetrahydrobiopterin. Tetrahydrobiopterin + NADP+ <=> 7,8-Dihydrobiopterin + NADPH + H+ (R11765, EC 1.5.1.3). Catalysed by dihydrofolate reductase: LK434_03180.
  THF-polyglutamate <=> THF-polyglutamate. ATP + THF-polyglutamate(n) + L-Glutamate <=> ADP + Orthophosphate + THF-polyglutamate(n+1) (R04241, EC 6.3.2.17). Catalysed by dihydrofolate synthase / folylpolyglutamate synthase: LK434_02030.
